Lipoprotein biosynthesis (signal peptide cleavage) in Paenibacillus ginsengarvi

Class: Protein modification. Proteins placed by automatic annotation (unreviewed entries).

Other members. Genes: lspA (D7M11_02650, A0A3B0CSZ6)
